Organism: Adhaeribacter soli. Proteins placed by automatic annotation (unreviewed entries).

Member: dTDP-4-dehydrorhamnose 3,5-epimerase (EC 5.1.3.13). Genes: rfbC (F0P94_18925, A0A5N1IH57)
  dTDP-4-dehydro-6-deoxy-alpha-D-glucose = dTDP-4-dehydro-beta-L-rhamnose [RHEA:16969]
Member: dTDP-4-dehydrorhamnose reductase (EC 1.1.1.133). Genes: F0P94_10415 (A0A5N1J085)
  dTDP-beta-L-rhamnose + NADP(+) = dTDP-4-dehydro-beta-L-rhamnose + NADPH + H(+) [RHEA:21796]

Pathway: dTDP-L-rhamnose biosynthesis (carbohydrate biosynthesis) in Adhaeribacter soli.
